# Glutathione metabolism - Xylanimonas cellulosilytica
KEGG pathway xce00480
Organism: Xylanimonas cellulosilytica (Prokaryotes > Bacteria > Actinomycetota > Xylanimonas)
Derived from the reference map by orthology, which does not show that the pathway is active here.
Class: Metabolism > Metabolism of other amino acids

[Reactions]
- L-Glutamate => gamma-L-Glutamyl-L-cysteine. ATP + L-Glutamate + L-Cysteine <=> ADP + Orthophosphate + gamma-L-Glutamyl-L-cysteine (R00894, EC 6.3.2.2). Catalysed by glutamate---cysteine ligase / carboxylate-amine ligase: Xcel_0681, Xcel_1896.
- 5-Oxoproline => L-Glutamate. ATP + 5-Oxoproline + 2 H2O <=> ADP + Orthophosphate + L-Glutamate (R00251, EC 3.5.2.9). Catalysed by 5-oxoprolinase (ATP-hydrolysing) subunit A: Xcel_0083.
- Glutathione => Glutathione disulfide. Hydrogen peroxide + 2 Glutathione <=> Glutathione disulfide + 2 H2O (R00274, EC 1.11.1.9). Catalysed by glutathione peroxidase: Xcel_0671.
- Cys-Gly => Glycine + L-Cysteine. Cys-Gly + H2O <=> L-Cysteine + Glycine (R00899, EC 3.4.11.1, 3.4.11.2). Catalysed by leucyl aminopeptidase: Xcel_2029; aminopeptidase N: Xcel_1102.
- R-S-Cysteinylglycine => S-Substituted L-cysteine + Glycine. R-S-Cysteinylglycine + H2O <=> S-Substituted L-cysteine + Glycine (R04951, EC 3.4.11.1, 3.4.11.2). Catalysed by leucyl aminopeptidase: Xcel_2029; aminopeptidase N: Xcel_1102.
- NADP+ => NADPH. Isocitrate + NADP+ <=> 2-Oxoglutarate + CO2 + NADPH + H+ (R00267, EC 1.1.1.42). Catalysed by isocitrate dehydrogenase: Xcel_3100.
- NADP+ => NADPH. 6-Phospho-D-gluconate + NADP+ <=> D-Ribulose 5-phosphate + CO2 + NADPH + H+ (R01528, EC 1.1.1.44). Catalysed by 6-phosphogluconate dehydrogenase: Xcel_0003, Xcel_1889.
- NADP+ => NADPH. beta-D-Glucose 6-phosphate + NADP+ <=> D-Glucono-1,5-lactone 6-phosphate + NADPH + H+ (R02736, EC 1.1.1.363, 1.1.1.49). Catalysed by glucose-6-phosphate 1-dehydrogenase: Xcel_1555.
